Interleukin-37 signaling

Organism: Caenorhabditis elegans
Source: Reactome R-CEL-9008059; GO: cellular response to cytokine stimulus (GO:0071345)

Inferred computationally, by protein orthology, from the curated human pathway; names of forms and residue numbers follow that pathway's proteins.

References, PMID: 24481253, 18390730, 28548248, 12096920, 12809600, 22047735, 20935647, 25729923

Parent pathway: Interleukin-1 family signaling

Steps:

Reaction 1: STAT3 phosphorylation
Equation: ATP + Homologues of STAT3 => Homologues of p-Y705-STAT3 + ADP
Compartment: cytosol
Where:
  Homologues of STAT3 = any of STAT3 (T12G3.2), sta-2, sta-1
  Homologues of p-Y705-STAT3 = any of p-Y705-STAT3 (T12G3.2)(2-770), phospho-sta-2 {O4'-phospho-L-tyrosine at 705}, phospho-sta-1 {O4'-phospho-L-tyrosine at 705}
  p-Y705-STAT3 (T12G3.2)(2-770): with O4'-phospho-L-tyrosine at 705
References, PMID: 24058791, 25729923

Participating genes (3): T12G3.2, sta-1, sta-2